Organism: Rattus norvegicus (translated from human by orthology)
Evidence: text mining, prediction, high-throughput screens or automatic expansion of pathway diagrams; not curated as such by hand

Text-mined or predicted regulation:
1. Transcription factors without a cited paper, each regulates transcription of [this gene product]: A0A8I5ZMQ8, Egr1, Hnf4a, Mitf, Tfap2c [PAZAR, DoRothEA confidence D]; Ets1 [JASPAR, PAZAR, DoRothEA confidence C]; F7EYG9, Tfap2a [ReMap, DoRothEA confidence D]; Nr1h3 [ARACNe-GTEx, ReMap, DoRothEA confidence C]

Target: Abcd1
Identifier: D3ZHR2
Protein name: ATP-binding cassette sub-family D member 1